One subsystem of Path2Models BMID000000142377, a genome-scale metabolic model of Encephalitozoon intestinalis (strain ATCC 50506): 1 reaction and 1 gene.
The model assigns no subsystems; reactions are grouped by the KEGG pathway of their KEGG reaction, so a group may be only a fragment of its pathway. Arrows are two-way because the pipeline did not curate directions.

reaction | equation | compartment | EC | gene rule | PMID
sedoheptulose-7-phosphate:D-glyceraldehyde-3-phosphate glycolaldehydetransferase | sedoheptulose 7-phosphate(2-) + 1-deoxy-1-imino-D-erythrose 4-phosphate ⇌ 3-amino-3-deoxy-D-fructose 6-phosphate + D-ribose 5-phosphate | intracellular | 2.2.1.-, 2.2.1.1 | Eint_060020 | -

Subsystem: Biosynthesis of ansamycins